Selenocysteinyl-tRNA(Sec) biosynthesis in Fontibacillus panacisegetis

Class: Aminoacyl-tRNA biosynthesis. Proteins placed by automatic annotation (unreviewed entries).

Sub-pathway: L-seryl-tRNA(Sec) from L-serine and tRNA(Sec)
Step 1 of 1: serine--tRNA ligase (EC 6.1.1.11). Genes: serS (SAMN04488542_14521, A0A1G7UGS0)
  tRNA(Ser) + L-serine + ATP = L-seryl-tRNA(Ser) + AMP + diphosphate + H(+) [RHEA:12292]
  tRNA(Sec) + L-serine + ATP = L-seryl-tRNA(Sec) + AMP + diphosphate + H(+) [RHEA:42580]
Step 1 of 1: serine--tRNA ligase (EC 6.1.1.11). Genes: serS (FHR92_004227, A0A7W3SWV8)
  tRNA(Sec) + L-serine + ATP = L-seryl-tRNA(Sec) + AMP + diphosphate + H(+) [RHEA:42580]
  tRNA(Ser) + L-serine + ATP = L-seryl-tRNA(Ser) + AMP + diphosphate + H(+) [RHEA:12292]
